A KEGG organism pathway
Organism: Aspergillus oryzae (Eukaryotes > Fungi > Ascomycetes > Eurotiomycetes)
The steps and any description are KEGG's general ones. This genome's genes are matched to them by orthology.

## Genes
- unnamed protein product (AO090003001232): peptide exporter, ABC superfamily [K05657]
- unnamed protein product (AO090001000021): multidrug/pheromone exporter, ABC superfamily [K05658; EC 7.6.2.2]
- unnamed protein product (AO090003000131): multidrug/pheromone exporter, ABC superfamily [K05658; EC 7.6.2.2]
- unnamed protein product (AO090003001491): multidrug/pheromone exporter, ABC superfamily [K05658; EC 7.6.2.2]
- unnamed protein product (AO090009000651): multidrug/pheromone exporter, ABC superfamily [K05658; EC 7.6.2.2]
- unnamed protein product (AO090010000689): multidrug/pheromone exporter, ABC superfamily [K05658; EC 7.6.2.2]
- unnamed protein product (AO090011000114): multidrug/pheromone exporter, ABC superfamily [K05658; EC 7.6.2.2]
- unnamed protein product (AO090012000719): multidrug/pheromone exporter, ABC superfamily [K05658; EC 7.6.2.2]
- unnamed protein product (AO090020000679): multidrug/pheromone exporter, ABC superfamily [K05658; EC 7.6.2.2]
- unnamed protein product (AO090023000664): multidrug/pheromone exporter, ABC superfamily [K05658; EC 7.6.2.2]
- unnamed protein product (AO090038000100): multidrug/pheromone exporter, ABC superfamily [K05658; EC 7.6.2.2]
- unnamed protein product (AO090102000337): multidrug/pheromone exporter, ABC superfamily [K05658; EC 7.6.2.2]
- unnamed protein product (AO090103000166): multidrug/pheromone exporter, ABC superfamily [K05658; EC 7.6.2.2]
- unnamed protein product (AO090701000328): multidrug/pheromone exporter, ABC superfamily [K05658; EC 7.6.2.2]
- unnamed protein product (AO090003000411): mitochondrial Fe/S cluster exporter, ABC superfamily [K05662]
- unnamed protein product (AO090026000313): multidrug resistance-associated protein/mitoxantrone resistance protein, ABC superfamily [K05665; EC 7.6.2.3]
- unnamed protein product (AO090038000162): multidrug resistance-associated protein/mitoxantrone resistance protein, ABC superfamily [K05665; EC 7.6.2.3]
- unnamed protein product (AO090701000710): multidrug resistance-associated protein/mitoxantrone resistance protein, ABC superfamily [K05665; EC 7.6.2.3]
- unnamed protein product (AO090003000864): peroxisomal long-chain acyl-CoA transporter, ABC superfamily [K15628; EC 7.6.2.4]
- unnamed protein product (AO090012000602): peroxisomal long-chain acyl-CoA transporter, ABC superfamily [K15628; EC 7.6.2.4]
- unnamed protein product (AO090005001573): transporter, ABC superfamily (Breast cancer resistance protein) [K05681]
- unnamed protein product (AO090026000157): transporter, ABC superfamily (Breast cancer resistance protein) [K05681]
- unnamed protein product (AO090003000126): pleiotropic drug resistance proteins (PDR1-15), ABC superfamily [K08711]
- unnamed protein product (AO090003001385): pleiotropic drug resistance proteins (PDR1-15), ABC superfamily [K08711]
- unnamed protein product (AO090009000055): pleiotropic drug resistance proteins (PDR1-15), ABC superfamily [K08711]
- unnamed protein product (AO090010000219): pleiotropic drug resistance proteins (PDR1-15), ABC superfamily [K08711]
- unnamed protein product (AO090011000378): pleiotropic drug resistance proteins (PDR1-15), ABC superfamily [K08711]
- unnamed protein product (AO090012000328): pleiotropic drug resistance proteins (PDR1-15), ABC superfamily [K08711]
- unnamed protein product (AO090012000413): pleiotropic drug resistance proteins (PDR1-15), ABC superfamily [K08711]
- unnamed protein product (AO090012000615): pleiotropic drug resistance proteins (PDR1-15), ABC superfamily [K08711]
- unnamed protein product (AO090038000303): pleiotropic drug resistance proteins (PDR1-15), ABC superfamily [K08711]
- unnamed protein product (AO090038000449): pleiotropic drug resistance proteins (PDR1-15), ABC superfamily [K08711]
- unnamed protein product (AO090701000115): pleiotropic drug resistance proteins (PDR1-15), ABC superfamily [K08711]
- unnamed protein product (AO090701000872): pleiotropic drug resistance proteins (PDR1-15), ABC superfamily [K08711]

The pathway described above: ABC transporters - Aspergillus oryzae
KEGG pathway aor02010
Class: Environmental Information Processing > Membrane transport

The ATP-binding cassette (ABC) transporters form one of the largest known protein families, and are widespread in bacteria, archaea, and eukaryotes. They couple ATP hydrolysis to active transport of a wide variety of substrates such as ions, sugars, lipids, sterols, peptides, proteins, and drugs. The structure of a prokaryotic ABC transporter usually consists of three components; typically two integral membrane proteins each having six transmembrane segments, two peripheral proteins that bind and hydrolyze ATP, and a periplasmic (or lipoprotein) substrate-binding protein. Many of the genes for the three components form operons as in fact observed in many bacterial and archaeal genomes. On the other hand, in a typical eukaryotic ABC transporter, the membrane spanning protein and the ATP-binding protein are fused, forming a multi-domain protein with the membrane-spanning domain (MSD) and the nucleotide-binding domain (NBD).
